EMBL GEMs Thermobaculum terrenum ATCC BAA 798: Amino Acid Metabolism
Organism: Thermobaculum terrenum ATCC BAA 798
3 reactions and 3 genes.
The model file names no subsystems; reactions are grouped by the subsystem or pathway that their identifiers have in BiGG, VMH, KEGG or MetaCyc, so a group may be only a fragment of its pathway.

1. LL-diaminopimelate aminotransferase, EC 2.6.1.83
   LL-2,6-Diaminoheptanedioate + 2-Oxoglutarate => L-Glutamate + H+ + H2O + 2,3,4,5-Tetrahydrodipicolinate  (cytosol)

2. Pyridoxal-5-phosphate synthase
   Glyceraldehyde 3-phosphate + L-Glutamine + Alpha-D-Ribose 5-phosphate => L-Glutamate + H+ + 3 H2O + Phosphate + Pyridoxal 5'-phosphate  (cytosol)
   Genes: WP_012873993.1 and WP_041424283.1

3. PUTA3, EC 1.2.1.88
   L-Glutamate 5-semialdehyde + H2O + Nicotinamide adenine dinucleotide => L-Glutamate + 2 H+ + Nicotinamide adenine dinucleotide - reduced  (cytosol)
   Genes: WP_012874822.1